MapMan bin: Protein homeostasis > protein quality control
Species: Avicennia marina
Database: MapMan bin assignment (PLAZA 5.0)
Identifier: 19.1
Parent bin: Protein homeostasis
Child terms with annotated genes: Protein homeostasis > protein quality control > ER Quality Control (ERQC) machinery (26); Protein homeostasis > protein quality control > ribosome-associated chaperone activities (9); Protein homeostasis > protein quality control > mitochondrial Hsp70 chaperone system (7); Protein homeostasis > protein quality control > plastidial Hsp70 chaperone system (10); Protein homeostasis > protein quality control > cytosolic  Hsp70 chaperone system (32); Protein homeostasis > protein quality control > Hsp90 chaperone system (19); Protein homeostasis > protein quality control > Hsp60 chaperone system (13); Protein homeostasis > protein quality control > smallHsp holdase chaperone activities (18)

Protein homeostasis > protein quality control > ER Quality Control (ERQC) machinery (26):
- MSTRG.11078
- MSTRG.11175
- MSTRG.11423
- MSTRG.14110
- MSTRG.15965
- MSTRG.16404
- MSTRG.18113
- MSTRG.20304
- MSTRG.20385
- MSTRG.21672
- MSTRG.22691
- MSTRG.22794
- MSTRG.26712
- MSTRG.27404
- MSTRG.27945
- MSTRG.4090
- MSTRG.4648
- MSTRG.4732
- MSTRG.5562
- MSTRG.7221
- MSTRG.7484
- MSTRG.8072
- MSTRG.9244
- MSTRG.9380
- MSTRG.9405
- MSTRG.9455

Protein homeostasis > protein quality control > ribosome-associated chaperone activities (9):
MSTRG.11320 MSTRG.9600 MSTRG.19773 MSTRG.26969 MSTRG.10778 MSTRG.23456 MSTRG.2654 MSTRG.2655 MSTRG.23458

Protein homeostasis > protein quality control > mitochondrial Hsp70 chaperone system (7):
- MSTRG.14461
- MSTRG.5294
- MSTRG.16632
- MSTRG.20254
- MSTRG.20608
- MSTRG.28083
- MSTRG.12996

Protein homeostasis > protein quality control > plastidial Hsp70 chaperone system (10):
- MSTRG.1530
- MSTRG.19756
- MSTRG.22422
- MSTRG.24143
- MSTRG.24152
- MSTRG.25399
- MSTRG.27865
- MSTRG.6269
- MSTRG.9364
- MSTRG.9421

Protein homeostasis > protein quality control > cytosolic  Hsp70 chaperone system (32):
MSTRG.10251, MSTRG.10266, MSTRG.108, MSTRG.12019, MSTRG.12390, MSTRG.13260, MSTRG.13398, MSTRG.13819, MSTRG.15852, MSTRG.17679, MSTRG.18794, MSTRG.19074, MSTRG.20064, MSTRG.21009, MSTRG.21850, MSTRG.22065, MSTRG.22804, MSTRG.23059, MSTRG.2365, MSTRG.24534, MSTRG.24886, MSTRG.25576, MSTRG.27137, MSTRG.299, MSTRG.5559,
MSTRG.5572, MSTRG.5675, MSTRG.7358, MSTRG.7835, MSTRG.8247, MSTRG.8765, MSTRG.9030

Protein homeostasis > protein quality control > Hsp90 chaperone system (19):
- MSTRG.10430
- MSTRG.1183
- MSTRG.11958
- MSTRG.11959
- MSTRG.12238
- MSTRG.12605
- MSTRG.13033
- MSTRG.14505
- MSTRG.17132
- MSTRG.17410
- MSTRG.20694
- MSTRG.22120
- MSTRG.25258
- MSTRG.27084
- MSTRG.7723
- MSTRG.784
- MSTRG.8480
- MSTRG.8696
- MSTRG.8710

Protein homeostasis > protein quality control > Hsp60 chaperone system (13):
MSTRG.10494, MSTRG.12801, MSTRG.16350, MSTRG.17108, MSTRG.17783, MSTRG.18029, MSTRG.18680, MSTRG.19786, MSTRG.22580, MSTRG.26489, MSTRG.4199, MSTRG.7712, MSTRG.9839

Protein homeostasis > protein quality control > smallHsp holdase chaperone activities (18):
- MSTRG.26985
- MSTRG.9428
- MSTRG.7226
- MSTRG.27200
- MSTRG.8312
- MSTRG.8615
- MSTRG.1691
- MSTRG.241
- MSTRG.8412
- MSTRG.11641
- MSTRG.14069
- MSTRG.129
- MSTRG.16461
- MSTRG.10925
- MSTRG.8294
- MSTRG.248
- MSTRG.27202
- MSTRG.15663
